Cholesterol metabolism in Brevibacterium linens BL2
Subsystem of AGORA2 Brevibacterium linens BL2, a genome-scale metabolic model of Brevibacterium linens BL2, version 2.01. It holds 3 reactions and 4 genes.

1. Dimethylallyltranstransferase (DMATT), EC 2.5.1.1
   Dimethylallyl diphosphate + Isopentenyl diphosphate -> Geranyl diphosphate + Diphosphate  (cytosol)
   Genes: g.878.peg.824 and (g.878.peg.208 or g.878.peg.1191) and g.878.peg.824 and g.878.peg.824

2. Geranyltranstransferase (GRTT), EC 2.5.1.10
   Geranyl diphosphate + Isopentenyl diphosphate -> Farnesyl diphosphate + Diphosphate  (cytosol)
   Genes: (g.878.peg.824 and g.878.peg.824 and g.878.peg.824 and (g.878.peg.208 or g.878.peg.1191)) or g.878.peg.824

3. Farnesyltranstransferase (FRTT), EC 2.5.1.29
   Farnesyl diphosphate + Isopentenyl diphosphate -> 2-trans,6-trans,10-trans-geranylgeranyl diphosphate(3-) + Diphosphate  (cytosol)
   Genes: g.878.peg.824 or (g.878.peg.1191 or g.878.peg.208) or g.878.peg.1272

Genes: g.878.peg.824, g.878.peg.208, g.878.peg.1191, g.878.peg.1272